Adenosylcobalamin biosynthesis in Clostridium chromiireducens

Class: Cofactor biosynthesis. Proteins placed by automatic annotation (unreviewed entries).

Sub-pathway: cob(II)yrinate a,c-diamide from sirohydrochlorin (anaerobic route)
Step 2 of 10: cobalt-factor II C(20)-methyltransferase (EC 2.1.1.151). Genes: cbiL (CLCHR_26200, A0A1V4IMH7)
  Co-precorrin-2 + S-adenosyl-L-methionine = Co-precorrin-3 + S-adenosyl-L-homocysteine + H(+) [RHEA:17997]
Step 6 of 10: cobalt-precorrin-5B (C(1))-methyltransferase (EC 2.1.1.195). Genes: cbiD (CLCHR_26230, A0A1V4IMN2)
  Co-precorrin-5B + S-adenosyl-L-methionine = Co-precorrin-6A + S-adenosyl-L-homocysteine [RHEA:26285]
Step 10 of 10: cobyrinate a,c-diamide synthase (glutamine-hydrolyzing) (EC 6.3.5.11). Genes: cobB_2 (CLCHR_26260, A0A1V4IM69)
  cob(II)yrinate + 2 L-glutamine + 2 ATP + 2 H2O = cob(II)yrinate a,c diamide + 2 L-glutamate + 2 ADP + 2 phosphate + 2 H(+) [RHEA:26289]

Sub-pathway: adenosylcobalamin from cob(II)yrinate a,c-diamide
Step 5 of 7: adenosylcobinamide-phosphate guanylyltransferase (EC 2.7.7.62); adenosylcobinamide kinase (EC 2.7.1.156). Genes: cobU (CLCHR_47170, A0A1V4I5I4)
  adenosylcob(III)inamide phosphate + GTP + H(+) = adenosylcob(III)inamide-GDP + diphosphate [RHEA:22712]
  adenosylcob(III)inamide + ATP = adenosylcob(III)inamide phosphate + ADP + H(+) [RHEA:15769]
  adenosylcob(III)inamide + GTP = adenosylcob(III)inamide phosphate + GDP + H(+) [RHEA:15765]
Step 7 of 7: adenosylcobinamide-GDP ribazoletransferase (EC 2.7.8.26). Genes: cobS (CLCHR_47160, A0A1V4I5F9)
  alpha-ribazole 5'-phosphate + adenosylcob(III)inamide-GDP = adenosylcob(III)alamin 5'-phosphate + GMP + H(+) [RHEA:23560]
  alpha-ribazole + adenosylcob(III)inamide-GDP = adenosylcob(III)alamin + GMP + H(+) [RHEA:16049]

Not placed at a step:
Member: threonine-phosphate decarboxylase (EC 4.1.1.81). Genes: cobD (CLCHR_47120, A0A1V4I687)
  O-phospho-L-threonine + H(+) = (R)-1-aminopropan-2-yl phosphate + CO2 [RHEA:11492]
Other members. Genes: CLCHR_47150 (A0A1V4I562), cbiB (CLCHR_47130, A0A1V4I575), cobQ_2 (CLCHR_41970, A0A1V4ID28), cbiN (CLCHR_40740, A0A1V4IE28), cbiM (CLCHR_40750, A0A1V4IEP0), cbiH (CLCHR_37240, A0A1V4IFD1), ysnE (CLCHR_37230, A0A1V4IFR4), cbiE (CLCHR_26220, A0A1V4IM56), cbiC (CLCHR_26240, A0A1V4IMS1), cbiF (CLCHR_26190, A0A1V4IMW0), cbiT (CLCHR_26210, A0A1V4INQ9)
